Adenosylcobalamin biosynthesis in Burkholderia singularis

Class: Cofactor biosynthesis. Proteins placed by automatic annotation (unreviewed entries).

Sub-pathway: adenosylcobalamin from cob(II)yrinate a,c-diamide
Step 5 of 7: adenosylcobinamide-phosphate guanylyltransferase (EC 2.7.7.62); adenosylcobinamide kinase (EC 2.7.1.156). Genes: WS67_22780 (A0A103DVI9)
  adenosylcob(III)inamide phosphate + GTP + H(+) = adenosylcob(III)inamide-GDP + diphosphate [RHEA:22712]
  adenosylcob(III)inamide + ATP = adenosylcob(III)inamide phosphate + ADP + H(+) [RHEA:15769]
  adenosylcob(III)inamide + GTP = adenosylcob(III)inamide phosphate + GDP + H(+) [RHEA:15765]
Step 7 of 7: adenosylcobinamide-GDP ribazoletransferase (EC 2.7.8.26). Genes: cobS (WS67_22810, A0A118DLQ2)
  alpha-ribazole 5'-phosphate + adenosylcob(III)inamide-GDP = adenosylcob(III)alamin 5'-phosphate + GMP + H(+) [RHEA:23560]
  alpha-ribazole + adenosylcob(III)inamide-GDP = adenosylcob(III)alamin + GMP + H(+) [RHEA:16049]

Not placed at a step:
Member: threonine-phosphate decarboxylase (EC 4.1.1.81). Genes: WS67_22790 (A0A118DLK1)
  O-phospho-L-threonine + H(+) = (R)-1-aminopropan-2-yl phosphate + CO2 [RHEA:11492]
Other members. Genes: cobD (WS67_22785, A0A103DVJ8), cobQ (WS67_22775, A0A103DVY4), cobD (WS67_18610, A0A103DZ98)
